MapMan bin: Lipid metabolism > glycerolipid biosynthesis > triacylglycerol
Species: Solanum lycopersicum
Database: MapMan bin assignment (PLAZA 5.0)
Identifier: 5.2.3
Parent bin: Lipid metabolism > glycerolipid biosynthesis
Child terms with annotated genes: Lipid metabolism > glycerolipid biosynthesis > triacylglycerol > acyl-CoA:diacylglycerol acyltransferase activities (4); Lipid metabolism > glycerolipid biosynthesis > triacylglycerol > phospholipid:diacylglycerol acyltransferase activities (5)

Lipid metabolism > glycerolipid biosynthesis > triacylglycerol > acyl-CoA:diacylglycerol acyltransferase activities (4):
- LOC101245821 (diacylglycerol O-acyltransferase 1)
- LOC101245720 (diacylglycerol O-acyltransferase 2D)
- LOC101264840 (diacylglycerol O-acyltransferase 1A)
- LOC101251763 (thioredoxin (TRX)-like superfamily protein)

Lipid metabolism > glycerolipid biosynthesis > triacylglycerol > phospholipid:diacylglycerol acyltransferase activities (5):
LOC101259322, LOC101261928, LOC101263223, Solyc07g041210.3, Solyc11g066710.3
